Organism: Gossypium hirsutum
Source: MapMan bin assignment (PLAZA 5.0)

Genes assigned to this bin (2):
- Gohir.D11G268900
- Gohir.A11G258800

MapMan bin: Photosynthesis > photophosphorylation > chlororespiration > NADH dehydrogenase-like (NDH) complex > subcomplex B > component PnsB2/NDF2
Identifier: 1.1.8.1.3.2
Parent bin: Photosynthesis > photophosphorylation > chlororespiration > NADH dehydrogenase-like (NDH) complex > subcomplex B
